One subsystem of KBase model GCF_000023745.1, a genome-scale metabolic model of Methylovorus glucosotrophus SIP3-4: 43 reactions and 30 genes.
The model file names no subsystems; reactions are grouped by the subsystem or pathway that their identifiers have in BiGG, VMH, KEGG or MetaCyc, so a group may be only a fragment of its pathway.

1. oligopeptide-transporting ATPase, EC 3.6.3.23, 3.A.1.5.-
   H2O [cytosol] + ATP [cytosol] + L-alanylglycine [extracellular space] => ADP [cytosol] + Phosphate [cytosol] + H+ [cytosol] + L-alanylglycine [cytosol]
   Genes: MSIP34_RS04930 or MSIP34_RS04915 or MSIP34_RS07385

2. Dipeptide transport via ABC system (ala-thr), EC 3.A.1.5.-
   H2O [cytosol] + ATP [cytosol] + ala-L-Thr-L [extracellular space] => ADP [cytosol] + Phosphate [cytosol] + H+ [cytosol] + ala-L-Thr-L [cytosol]
   Genes: MSIP34_RS04930 or MSIP34_RS04915 or MSIP34_RS07385

3. Dipeptide transport via ABC system (ala-glu), EC 3.A.1.5.-
   H2O [cytosol] + ATP [cytosol] + ala-L-glu-L [extracellular space] => ADP [cytosol] + Phosphate [cytosol] + H+ [cytosol] + ala-L-glu-L [cytosol]
   Genes: MSIP34_RS04930 or MSIP34_RS04915 or MSIP34_RS07385

4. salicin transport via PEP:Pyr PTS
   Phosphoenolpyruvate [cytosol] + Salicin [extracellular space] <=> Pyruvate [cytosol] + Salicin-6P [cytosol]
   Genes: MSIP34_RS01035

5. oligopeptide-transporting ATPase, EC 3.6.3.23, 3.A.1.5.-
   H2O [cytosol] + ATP [cytosol] + Cys-Gly [extracellular space] => ADP [cytosol] + Phosphate [cytosol] + H+ [cytosol] + Cys-Gly [cytosol]
   Genes: MSIP34_RS04930 or MSIP34_RS04915 or MSIP34_RS07385

6. Ammonia transport via diffusion
   NH3 [extracellular space] <=> NH3 [cytosol]
   Genes: MSIP34_RS02540 and MSIP34_RS05880 and MSIP34_RS13000

7. hexanesulfonate transport via ABC system
   H2O [cytosol] + ATP [cytosol] + hexanesulfonate [extracellular space] => ADP [cytosol] + Phosphate [cytosol] + H+ [cytosol] + hexanesulfonate [cytosol]
   Genes: MSIP34_RS00530 and MSIP34_RS00575 and MSIP34_RS00550 and MSIP34_RS00570 and MSIP34_RS00545

8. oligopeptide-transporting ATPase, EC 3.6.3.23, 3.A.1.5.-
   H2O [cytosol] + ATP [cytosol] + Gly-Met [extracellular space] => ADP [cytosol] + Phosphate [cytosol] + H+ [cytosol] + Gly-Met [cytosol]
   Genes: MSIP34_RS04930 or MSIP34_RS04915 or MSIP34_RS07385

9. cytochrome oxidase bo3 (ubiquinol-8: 2.5 protons)
   0.5 O2 [cytosol] + 2.5 H+ [cytosol] + Ubiquinol-8 [cytosol] => H2O [cytosol] + 2.5 H+ [extracellular space] + Ubiquinone-8 [cytosol]
   Genes: (MSIP34_RS06965 and MSIP34_RS06970 and MSIP34_RS02705 and MSIP34_RS02710) or (MSIP34_RS01465 and MSIP34_RS01460) or MSIP34_RS00620

10. Hexadecanoate transport via proton symport
   H+ [extracellular space] + Palmitate [extracellular space] <=> H+ [cytosol] + Palmitate [cytosol]
   Genes: MSIP34_RS05970

11. oligopeptide-transporting ATPase, EC 3.6.3.23, 3.A.1.5.-
   H2O [cytosol] + ATP [cytosol] + ala-L-asp-L [extracellular space] => ADP [cytosol] + Phosphate [cytosol] + H+ [cytosol] + ala-L-asp-L [cytosol]
   Genes: MSIP34_RS04930 or MSIP34_RS04915 or MSIP34_RS07385

12. Gly-Phe ABC transporters, EC 3.A.1.5.-
   H2O [cytosol] + ATP [cytosol] + Gly-Phe [extracellular space] => ADP [cytosol] + Phosphate [cytosol] + H+ [cytosol] + Gly-Phe [cytosol]
   Genes: MSIP34_RS04930 or MSIP34_RS04915 or MSIP34_RS07385

13. Gly-Cys ABC transporters, EC 3.A.1.5.-
   H2O [cytosol] + ATP [cytosol] + Gly-Cys [extracellular space] => ADP [cytosol] + Phosphate [cytosol] + H+ [cytosol] + Gly-Cys [cytosol]
   Genes: MSIP34_RS04930 or MSIP34_RS04915 or MSIP34_RS07385

14. oligopeptide-transporting ATPase, EC 3.6.3.23, 3.A.1.5.-
   H2O [cytosol] + ATP [cytosol] + Gly-Gln [extracellular space] => ADP [cytosol] + Phosphate [cytosol] + H+ [cytosol] + Gly-Gln [cytosol]
   Genes: MSIP34_RS04930 or MSIP34_RS04915 or MSIP34_RS07385

15. ZN2t4
   Zn2+ [cytosol] + H+ [extracellular space] + K+ [extracellular space] <=> Zn2+ [extracellular space] + H+ [cytosol] + K+ [cytosol]
   Genes: MSIP34_RS06765 and MSIP34_RS05105

16. Gly-Try ABC transporters, EC 3.A.1.5.-
   H2O [cytosol] + ATP [cytosol] + Gly-Tyr [extracellular space] => ADP [cytosol] + Phosphate [cytosol] + H+ [cytosol] + Gly-Tyr [cytosol]
   Genes: MSIP34_RS04930 or MSIP34_RS04915 or MSIP34_RS07385

17. Tetradecanoate transport via proton symport
   H+ [extracellular space] + Myristic acid [extracellular space] <=> H+ [cytosol] + Myristic acid [cytosol]
   Genes: MSIP34_RS05970

18. cobalt transport in/out via permease (no H+)
   Co2+ [cytosol] <=> Co2+ [extracellular space]
   Genes: MSIP34_RS03305

19. oligopeptide-transporting ATPase, EC 3.6.3.23, 3.A.1.5.-
   H2O [cytosol] + ATP [cytosol] + Ala-Leu [extracellular space] => ADP [cytosol] + Phosphate [cytosol] + H+ [cytosol] + Ala-Leu [cytosol]
   Genes: MSIP34_RS04930 or MSIP34_RS04915 or MSIP34_RS07385

20. cadminum transport out via antiport
   H+ [extracellular space] + K+ [extracellular space] + Cd2+ [cytosol] <=> H+ [cytosol] + K+ [cytosol] + Cd2+ [extracellular space]
   Genes: MSIP34_RS06765 and MSIP34_RS05105

21. ethanolamine transport in/out via proton symport, EC 2.A.3.5.-
   H+ [extracellular space] + Aminoethanol [extracellular space] <=> H+ [cytosol] + Aminoethanol [cytosol]
   Genes: MSIP34_RS04870

22. cysteate transport via ABC system
   H2O [cytosol] + ATP [cytosol] + L-Cysteate [extracellular space] => ADP [cytosol] + Phosphate [cytosol] + H+ [cytosol] + L-Cysteate [cytosol]
   Genes: MSIP34_RS00530 and MSIP34_RS00575 and MSIP34_RS00550 and MSIP34_RS00570 and MSIP34_RS00545

23. oligopeptide-transporting ATPase, EC 3.6.3.23
   H2O [cytosol] + ATP [cytosol] + gly-asp-L [extracellular space] => ADP [cytosol] + Phosphate [cytosol] + H+ [cytosol] + gly-asp-L [cytosol]
   Genes: MSIP34_RS04930 or MSIP34_RS04915 or MSIP34_RS07385

24. nitrate transport in via proton symport
   H+ [extracellular space] + Nitrate [extracellular space] <=> H+ [cytosol] + Nitrate [cytosol]
   Genes: MSIP34_RS01800

25. MOPS transport via ABC system
   H2O [cytosol] + ATP [cytosol] + MOPS [extracellular space] => ADP [cytosol] + Phosphate [cytosol] + H+ [cytosol] + MOPS [cytosol]
   Genes: MSIP34_RS00530 and MSIP34_RS00575 and MSIP34_RS00550 and MSIP34_RS00570 and MSIP34_RS00545

26. Dipeptide transport via ABC system (gly-pro-L), EC 3.A.1.5.-
   H2O [cytosol] + ATP [cytosol] + gly-pro-L [extracellular space] => ADP [cytosol] + Phosphate [cytosol] + H+ [cytosol] + gly-pro-L [cytosol]
   Genes: MSIP34_RS04930 or MSIP34_RS04915 or MSIP34_RS07385

27. sulfate transport in via proton symport, EC 2.A.53.-.-
   Sulfate [extracellular space] + H+ [extracellular space] <=> Sulfate [cytosol] + H+ [cytosol]
   Genes: MSIP34_RS13095

28. cytochrome-c oxidase (H+/e- = 2), EC 1.9.3.1
   0.5 O2 [cytosol] + 6 H+ [cytosol] + 2 Cytochrome c2+ [cytosol] <=> H2O [cytosol] + 4 H+ [extracellular space] + 2 Cytochrome c3+ [cytosol]
   Genes: MSIP34_RS06185 and MSIP34_RS06190 and MSIP34_RS06175

29. Gly-Leu ABC transporters, EC 3.A.1.5.-
   H2O [cytosol] + ATP [cytosol] + Gly-Leu [extracellular space] => ADP [cytosol] + Phosphate [cytosol] + H+ [cytosol] + Gly-Leu [cytosol]
   Genes: MSIP34_RS04930 or MSIP34_RS04915 or MSIP34_RS07385

30. O2 transport via diffusion
   O2 [extracellular space] <=> O2 [cytosol]

31. Dipeptide transport via ABC system (gly-glu)
   H2O [cytosol] + ATP [cytosol] + gly-glu-L [extracellular space] => ADP [cytosol] + Phosphate [cytosol] + H+ [cytosol] + gly-glu-L [cytosol]
   Genes: MSIP34_RS04930 or MSIP34_RS04915 or MSIP34_RS07385

32. oligopeptide-transporting ATPase, EC 3.6.3.23, 3.A.1.5.-
   H2O [cytosol] + ATP [cytosol] + Ala-Gln [extracellular space] => ADP [cytosol] + Phosphate [cytosol] + H+ [cytosol] + Ala-Gln [cytosol]
   Genes: MSIP34_RS04930 or MSIP34_RS04915 or MSIP34_RS07385

33. Dipeptide transport via ABC system (met-ala), EC 3.A.1.5.-
   H2O [cytosol] + ATP [cytosol] + met-L-ala-L [extracellular space] => ADP [cytosol] + Phosphate [cytosol] + H+ [cytosol] + met-L-ala-L [cytosol]
   Genes: MSIP34_RS04930 or MSIP34_RS04915 or MSIP34_RS07385

34. Dipeptide transport via ABC system (gly-asn), EC 3.A.1.5.-
   H2O [cytosol] + ATP [cytosol] + gly-asn-L [extracellular space] => ADP [cytosol] + Phosphate [cytosol] + H+ [cytosol] + gly-asn-L [cytosol]
   Genes: MSIP34_RS04930 or MSIP34_RS04915 or MSIP34_RS07385

35. Octadecanoate transport via proton symport
   H+ [extracellular space] + ocdca [extracellular space] <=> H+ [cytosol] + ocdca [cytosol]
   Genes: MSIP34_RS05970

36. oligopeptide-transporting ATPase, EC 3.6.3.23, 3.A.1.5.-
   H2O [cytosol] + ATP [cytosol] + Ala-His [extracellular space] => ADP [cytosol] + Phosphate [cytosol] + H+ [cytosol] + Ala-His [cytosol]
   Genes: MSIP34_RS04930 or MSIP34_RS04915 or MSIP34_RS07385

37. CO2 transporter via diffusion
   CO2 [extracellular space] <=> CO2 [cytosol]

38. chlorideion transport out via diffusion
   Cl- [extracellular space] => Cl- [cytosol]

39. transport of 4-hydroxybenzyl alcohol [extraorganism-cytosol](passive)
   4-Hydroxy-benzylalcohol [cytosol] => 4-Hydroxy-benzylalcohol [extracellular space]

40. Copper transport via ABC system
   H2O [cytosol] + ATP [cytosol] + Cu2+ [extracellular space] => ADP [cytosol] + Phosphate [cytosol] + Cu2+ [cytosol] + H+ [cytosol]
   Genes: MSIP34_RS10745

41. Copper-transporting ATPase, EC 3.6.3.-, 3.6.3.4, 3.A.3.-.-
   H2O [cytosol] + ATP [cytosol] + Cu2+ [cytosol] => ADP [cytosol] + Phosphate [cytosol] + Cu2+ [extracellular space] + H+ [cytosol]
   Genes: MSIP34_RS10745

42. Mg2+-importing ATPase, EC 3.6.3.2, 7.2.2.m
   H2O [cytosol] + ATP [cytosol] + Mg [extracellular space] => ADP [cytosol] + Phosphate [cytosol] + H+ [cytosol] + Mg [cytosol]

43. magnesium transport in/out via permease (no H+), EC 1.A.35.-.-
   Mg [cytosol] <=> Mg [extracellular space]
   Genes: MSIP34_RS03305

Genes: MSIP34_RS04930, MSIP34_RS04915, MSIP34_RS07385, MSIP34_RS01035, MSIP34_RS10745, MSIP34_RS02540, MSIP34_RS05880, MSIP34_RS13000, MSIP34_RS00530, MSIP34_RS00575, MSIP34_RS00550, MSIP34_RS00570, MSIP34_RS00545, MSIP34_RS06965, MSIP34_RS06970, MSIP34_RS02705, MSIP34_RS02710, MSIP34_RS01465, MSIP34_RS01460, MSIP34_RS00620, MSIP34_RS05970, MSIP34_RS06765, MSIP34_RS05105, MSIP34_RS03305, MSIP34_RS04870, MSIP34_RS01800, MSIP34_RS13095, MSIP34_RS06185, MSIP34_RS06190, MSIP34_RS06175

Subsystem: Transport